Myo-inositol degradation into acetyl-CoA in Paenibacillus hemerocallicola

Class: Polyol metabolism. Proteins placed by automatic annotation (unreviewed entries).

Sub-pathway: acetyl-CoA from myo-inositol
Step 5 of 7: 5-dehydro-2-deoxygluconokinase (EC 2.7.1.92). Genes: iolC (FE784_02905, A0A5C4TF10)
  5-dehydro-2-deoxy-D-gluconate + ATP = 6-phospho-5-dehydro-2-deoxy-D-gluconate + ADP + H(+) [RHEA:13497]
Step 7 of 7: methylmalonate-semialdehyde dehydrogenase (CoA acylating) (EC 1.2.1.27). Genes: iolA (FE784_07190, A0A5C4TEX0)
  2-methyl-3-oxopropanoate + NAD(+) + CoA + H2O = propanoyl-CoA + hydrogencarbonate + NADH + H(+) [RHEA:20804]
  3-oxopropanoate + NAD(+) + CoA + H2O = hydrogencarbonate + acetyl-CoA + NADH + H(+) [RHEA:76615]
Step 7 of 7: methylmalonate-semialdehyde dehydrogenase (CoA acylating) (EC 1.2.1.27). Genes: iolA (FE784_02910, A0A5C4TFG2)
  3-oxopropanoate + NAD(+) + CoA + H2O = hydrogencarbonate + acetyl-CoA + NADH + H(+) [RHEA:76615]
  2-methyl-3-oxopropanoate + NAD(+) + CoA + H2O = propanoyl-CoA + hydrogencarbonate + NADH + H(+) [RHEA:20804]
